A KEGG organism pathway
Organism: Chlamydia psittaci 6BC (Prokaryotes > Bacteria > Chlamydiota > Chlamydia)
The steps and any description are KEGG's general ones. This genome's genes are matched to them by orthology.

## Reactions
  UDP-N-acetyl-alpha-D-glucosamine => UDP-N-acetyl-3-(1-carboxyvinyl)-D-glucosamine. Phosphoenolpyruvate + UDP-N-acetyl-alpha-D-glucosamine <=> UDP-N-acetyl-3-(1-carboxyvinyl)-D-glucosamine + Orthophosphate (R00660, EC 2.5.1.7). Catalysed by UDP-N-acetylglucosamine 1-carboxyvinyltransferase: murA (CPSIT_0193).
  UDP-N-acetyl-3-(1-carboxyvinyl)-D-glucosamine => UDP-N-acetylmuramate. UDP-N-acetylmuramate + NAD+ <=> UDP-N-acetyl-3-(1-carboxyvinyl)-D-glucosamine + NADH + H+ (R03191, EC 1.3.1.98). Catalysed by UDP-N-acetylmuramate dehydrogenase: murB (CPSIT_0821).
  UDP-N-acetylmuramate => UDP-N-acetylmuramoyl-L-alanine. ATP + UDP-N-acetylmuramate + L-Alanine <=> ADP + Orthophosphate + UDP-N-acetylmuramoyl-L-alanine (R03193, EC 6.3.2.8). Catalysed by UDP-N-acetylmuramate--alanine ligase: murC (CPSIT_0909).
  UDP-N-acetylmuramoyl-L-alanine => UDP-N-acetylmuramoyl-L-alanyl-D-glutamate. ATP + UDP-N-acetylmuramoyl-L-alanine + D-Glutamate <=> ADP + Orthophosphate + UDP-N-acetylmuramoyl-L-alanyl-D-glutamate (R02783, EC 6.3.2.9). Catalysed by UDP-N-acetylmuramoylalanine--D-glutamate ligase: murD (CPSIT_0913).
  UDP-N-acetylmuramoyl-L-alanyl-gamma-D-glutamyl-L-lysine + D-Alanyl-D-alanine => UDPMurNAc(oyl-L-Ala-D-gamma-Glu-L-Lys-D-Ala-D-Ala). ATP + UDP-N-acetylmuramoyl-L-alanyl-gamma-D-glutamyl-L-lysine + D-Alanyl-D-alanine <=> ADP + Orthophosphate + UDPMurNAc(oyl-L-Ala-D-gamma-Glu-L-Lys-D-Ala-D-Ala) (R04573, EC 6.3.2.10). Catalysed by UDP-N-acetylmuramoyl-tripeptide--D-alanyl-D-alanine ligase: murF (CPSIT_0915).
  UDPMurNAc(oyl-L-Ala-D-gamma-Glu-L-Lys-D-Ala-D-Ala) + di-trans,poly-cis-Undecaprenyl phosphate => MurAc(oyl-L-Ala-D-gamma-Glu-L-Lys-D-Ala-D-Ala)-diphospho-undecaprenol. UDPMurNAc(oyl-L-Ala-D-gamma-Glu-L-Lys-D-Ala-D-Ala) + di-trans,poly-cis-Undecaprenyl phosphate <=> UMP + MurAc(oyl-L-Ala-D-gamma-Glu-L-Lys-D-Ala-D-Ala)-diphospho-undecaprenol (R05629, EC 2.7.8.13). Catalysed by phospho-N-acetylmuramoyl-pentapeptide-transferase: mraY (CPSIT_0914).
  MurAc(oyl-L-Ala-D-gamma-Glu-L-Lys-D-Ala-D-Ala)-diphospho-undecaprenol => Undecaprenyl-diphospho-N-acetylmuramoyl-(N-acetylglucosamine)-L-alanyl-gamma-D-glutamyl-L-lysyl-D-alanyl-D-alanine. MurAc(oyl-L-Ala-D-gamma-Glu-L-Lys-D-Ala-D-Ala)-diphospho-undecaprenol + UDP-N-acetyl-alpha-D-glucosamine <=> Undecaprenyl-diphospho-N-acetylmuramoyl-(N-acetylglucosamine)-L-alanyl-gamma-D-glutamyl-L-lysyl-D-alanyl-D-alanine + UDP (R05662, EC 2.4.1.227). Catalysed by UDP-N-acetylglucosamine--N-acetylmuramyl-(pentapeptide) pyrophosphoryl-undecaprenol N-acetylglucosamine transferase: CPSIT_0910.
  UDP-N-acetylmuramoyl-L-alanyl-D-glutamate => UDP-N-acetylmuramoyl-L-alanyl-gamma-D-glutamyl-meso-2,6-diaminopimelate. ATP + UDP-N-acetylmuramoyl-L-alanyl-D-glutamate + meso-2,6-Diaminoheptanedioate <=> ADP + Orthophosphate + UDP-N-acetylmuramoyl-L-alanyl-gamma-D-glutamyl-meso-2,6-diaminopimelate (R02788, EC 6.3.2.13). Catalysed by UDP-N-acetylmuramoyl-L-alanyl-D-glutamate--2,6-diaminopimelate ligase: CPSIT_0406.
  UDP-N-acetylmuramoyl-L-alanyl-gamma-D-glutamyl-meso-2,6-diaminopimelate + D-Alanyl-D-alanine => UDP-N-acetylmuramoyl-L-alanyl-D-glutamyl-6-carboxy-L-lysyl-D-alanyl-D-alanine. ATP + UDP-N-acetylmuramoyl-L-alanyl-gamma-D-glutamyl-meso-2,6-diaminopimelate + D-Alanyl-D-alanine <=> ADP + Orthophosphate + UDP-N-acetylmuramoyl-L-alanyl-D-glutamyl-6-carboxy-L-lysyl-D-alanyl-D-alanine (R04617, EC 6.3.2.10). Catalysed by UDP-N-acetylmuramoyl-tripeptide--D-alanyl-D-alanine ligase: murF.
  UDP-N-acetylmuramoyl-L-alanyl-D-glutamyl-6-carboxy-L-lysyl-D-alanyl-D-alanine + di-trans,poly-cis-Undecaprenyl phosphate => Undecaprenyl-diphospho-N-acetylmuramoyl-L-alanyl-D-glutamyl-meso-2,6-diaminopimeloyl-D-alanyl-D-alanine. UDP-N-acetylmuramoyl-L-alanyl-D-glutamyl-6-carboxy-L-lysyl-D-alanyl-D-alanine + di-trans,poly-cis-Undecaprenyl phosphate <=> UMP + Undecaprenyl-diphospho-N-acetylmuramoyl-L-alanyl-D-glutamyl-meso-2,6-diaminopimeloyl-D-alanyl-D-alanine (R05630, EC 2.7.8.13). Catalysed by phospho-N-acetylmuramoyl-pentapeptide-transferase: mraY.
  Undecaprenyl-diphospho-N-acetylmuramoyl-L-alanyl-D-glutamyl-meso-2,6-diaminopimeloyl-D-alanyl-D-alanine => Undecaprenyl-diphospho-N-acetylmuramoyl-(N-acetylglucosamine)-L-alanyl-D-glutamyl-meso-2,6-diaminopimeloyl-D-alanyl-D-alanine. Undecaprenyl-diphospho-N-acetylmuramoyl-L-alanyl-D-glutamyl-meso-2,6-diaminopimeloyl-D-alanyl-D-alanine + UDP-N-acetyl-alpha-D-glucosamine <=> Undecaprenyl-diphospho-N-acetylmuramoyl-(N-acetylglucosamine)-L-alanyl-D-glutamyl-meso-2,6-diaminopimeloyl-D-alanyl-D-alanine + UDP (R05032, EC 2.4.1.227). Catalysed by UDP-N-acetylglucosamine--N-acetylmuramyl-(pentapeptide) pyrophosphoryl-undecaprenol N-acetylglucosamine transferase: CPSIT_0910.
  UDP-N-acetyl-3-(1-carboxyvinyl)-D-glucosamine => UDP-N-acetylmuramate. UDP-N-acetylmuramate + NADP+ <=> UDP-N-acetyl-3-(1-carboxyvinyl)-D-glucosamine + NADPH + H+ (R03192, EC 1.3.1.98). Catalysed by UDP-N-acetylmuramate dehydrogenase: murB.
  D-Alanine <=> D-Alanyl-D-alanine. ATP + 2 D-Alanine <=> ADP + Orthophosphate + D-Alanyl-D-alanine (R01150, EC 6.3.2.4). Catalysed by D-alanine-D-alanine ligase: murC.
  trans,trans-Farnesyl diphosphate => di-trans,poly-cis-Undecaprenyl diphosphate. trans,trans-Farnesyl diphosphate + 8 Isopentenyl diphosphate <=> di-trans,poly-cis-Undecaprenyl diphosphate + 8 Diphosphate (R06447, EC 2.5.1.31). Catalysed by undecaprenyl diphosphate synthase: uppS (CPSIT_0198).

## Other genes on the map
  CPSIT_0079: D-alanyl-D-alanine carboxypeptidase [K07258; EC 3.4.16.4]
  CPSIT_0403: putative penicillin binding protein [K03587; EC 3.4.16.4]

## Compounds on the reference map, across all species
UDP-N-acetyl-alpha-D-glucosamine; D-Alanine; trans,trans-Farnesyl diphosphate; UDP-N-acetylmuramoyl-L-alanyl-D-glutamate; D-Alanyl-D-alanine; UDP-N-acetylmuramate; UDP-N-acetylmuramoyl-L-alanine; di-trans,poly-cis-Undecaprenyl diphosphate; UDP-N-acetyl-3-(1-carboxyvinyl)-D-glucosamine; UDPMurNAc(oyl-L-Ala-D-gamma-Glu-L-Lys-D-Ala-D-Ala); MurAc(oyl-L-Ala-D-gamma-Glu-L-Lys-D-Ala-D-Ala)-diphospho-undecaprenol; UDP-N-acetylmuramoyl-L-alanyl-gamma-D-glutamyl-meso-2,6-diaminopimelate; UDP-N-acetylmuramoyl-L-alanyl-D-glutamyl-6-carboxy-L-lysyl-D-alanyl-D-alanine; UDP-N-acetylmuramoyl-L-alanyl-gamma-D-glutamyl-L-lysine; Undecaprenyl-diphospho-N-acetylmuramoyl-(N-acetylglucosamine)-L-alanyl-gamma-D-glutamyl-L-lysyl-D-alanyl-D-alanine; Undecaprenyl-diphospho-N-acetylmuramoyl-(N-acetylglucosamine)-L-alanyl-D-isoglutaminyl-L-lysyl-D-alanyl-D-alanine; Undecaprenyl-diphospho-N-acetylmuramoyl-(N-acetylglucosamine)-L-alanyl-D-isoglutaminyl-L-lysyl-(glycyl)5-D-alanyl-D-alanine; Crosslinked peptidoglycan; Undecaprenyl-diphospho-N-acetylmuramoyl-L-alanyl-D-glutamyl-meso-2,6-diaminopimeloyl-D-alanyl-D-alanine; Undecaprenyl-diphospho-N-acetylmuramoyl-(N-acetylglucosamine)-L-alanyl-D-glutamyl-meso-2,6-diaminopimeloyl-D-alanyl-D-alanine; Undecaprenyl-diphospho-N-acetylmuramoyl-(N-acetylglucosamine)-L-alanyl-D-isoglutaminyl-L-lysyl-(glycyl)-D-alanyl-D-alanine; Undecaprenyl-diphospho-N-acetylmuramoyl-(N-acetylglucosamine)-L-alanyl-D-isoglutaminyl-L-lysyl-(glycyl)3-D-alanyl-D-alanine; Undecaprenyl-diphospho-N-acetylmuramoyl-(N-acetylglucosamine)-L-alanyl-gamma-D-glutamyl-L-lysyl-(L-alanyl-L-alanyl)-D-alanyl-D-alanine; Undecaprenyl-diphospho-N-acetylmuramoyl-(N-acetylglucosamine)-L-alanyl-gamma-D-glutamyl-L-lysyl-(L-alanyl)-D-alanyl-D-alanine; di-trans,poly-cis-Undecaprenyl phosphate; di-trans,poly-cis-Undecaprenol; UDP-N-acetyl-alpha-D-muramoyl-L-alanyl-L-glutamate

Name of this pathway: Peptidoglycan biosynthesis - Chlamydia psittaci 6BC
KEGG pathway chp00550
Class: Metabolism > Glycan biosynthesis and metabolism

Peptidoglycan is a macromolecule made of long aminosugar strands cross-linked by short peptides. It forms the cell wall in bacteria surrounding the cytoplasmic membrane. The glycan strands are typically comprised of repeating N-acetylglucosamine (GlcNAc) and N-acetylmuramic acid (MurNAc) disaccharides. Each MurNAc is linked to a peptide of three to five amino acid residues. Disaccharide subunits are first assembled on the cytoplasmic side of the bacterial membrane on a polyisoprenoid anchor (lipid I and II). Polymerization of disaccharide subunits by transglycosylases and cross-linking of glycan strands by transpeptidases occur on the other side of the membrane. Bacterial cell wall biosynthesis inhibitors form a major class of antibiotics.

## Related pathways
  D-Amino acid metabolism; Amino sugar and nucleotide sugar metabolism; Terpenoid backbone biosynthesis
